Organism: Rattus norvegicus (translated from human by orthology)
Evidence: text mining, prediction, high-throughput screens or automatic expansion of pathway diagrams; not curated as such by hand

Text-mined or predicted regulation:
Tp53 (Cellular tumor antigen p53) activates (majority of sources) or inhibits [this gene product] [ExTRI, GEREDB, PAZAR, DoRothEA confidence D; PMID 12857899, 1400626, 15501971, 1652755, 9839551]
Nfkb1 activates (majority of sources) or inhibits [this gene product] [ENCODE-proximal, ExTRI, GEREDB; PMID 1423646, 1565643, 8428579]
A0A8I5ZMQ8 induces transcription of [this gene product] [ExTRI, PAZAR, DoRothEA confidence D; PMID 18347100, 24634495]
A6HBN7 induces transcription of [this gene product] [GEREDB; PMID 10401666, 9653173]
Pax8 (Paired box protein Pax-8) induces transcription of [this gene product] [GEREDB; PMID 10401666, 9653173]
Spi1 induces transcription of [this gene product] [ENCODE-proximal, ExTRI; PMID 22112519, 7814871]
Zxdc induces transcription of [this gene product] [ExTRI; PMID 16600381, 19777325]
A0A0G2JXN7 induces transcription of [this gene product] [ExTRI; PMID 23776173]
A0A8I6APH7 induces transcription of [this gene product] [ExTRI; PMID 11952136]
A0A8I6AQ43 induces transcription of [this gene product] [ExTRI; PMID 19777325]
A6HS99 induces transcription of [this gene product] [ExTRI; PMID 1652755]
A6IIG2 induces transcription of [this gene product] [ExTRI; PMID 7478537]
A6IIT2 induces transcription of [this gene product] [ExTRI; PMID 12047746]
A6KCI3 induces transcription of [this gene product] [ExTRI, RegNetwork, TRED, DoRothEA confidence D; PMID 12391222]
A6KIA1 induces transcription of [this gene product] [ExTRI; PMID 16600381]
Cebpb (CCAAT/enhancer-binding protein beta) induces transcription of [this gene product] [ExTRI; PMID 12184911]
Cux1 represses transcription of [this gene product] [GEREDB; PMID 11084046]
Ezh2 induces transcription of [this gene product] [ExTRI; PMID 22563434]
F7EYG9 induces transcription of [this gene product] [ENCODE-proximal, ExTRI; PMID 17579067]
Fos (Protein c-Fos) induces transcription of [this gene product] [ExTRI, PAZAR, DoRothEA confidence D; PMID 1652755]
Gata6 (Transcription factor GATA-6) induces transcription of [this gene product] [ExTRI; PMID 16293227]
Gli2 represses transcription of [this gene product] [TFactS, DoRothEA confidence D; PMID 14691458]
Irf2 induces transcription of [this gene product] [ExTRI; PMID 11058120]
Jun (Transcription factor Jun) induces transcription of [this gene product] [GEREDB; PMID 8344255]
Kmt2a induces transcription of [this gene product] [ExTRI; PMID 20181089]
Lhx2 induces transcription of [this gene product] [ExTRI; PMID 10825588]
Mef2a induces transcription of [this gene product] [ExTRI; PMID 12663654]
Myod1 induces transcription of [this gene product] [ExTRI; PMID 1324916]
Nfkb2 induces transcription of [this gene product] [ExTRI; PMID 1423646]
Nfyb induces transcription of [this gene product] [ExTRI; PMID 12697811]
Nr2e3 induces transcription of [this gene product] [ExTRI; PMID 17612644]
Nr4a3 (Nuclear receptor subfamily 4 group A member 3) induces transcription of [this gene product] [ExTRI; PMID 11137212]
Prdm1 induces transcription of [this gene product] [ExTRI; PMID 17300840]
Rcor2 (REST corepressor 2) induces transcription of [this gene product] [ExTRI; PMID 1423646]
Rel induces transcription of [this gene product] [GEREDB; PMID 7983736]
Runx1 induces transcription of [this gene product] [ExTRI; PMID 15699141]
Taf1 induces transcription of [this gene product] [GEREDB; PMID 10744699]
Tshz1 induces transcription of [this gene product] [ExTRI; PMID 8262966]
Ybx1 induces transcription of [this gene product] [ExTRI; PMID 8163940]
Ybx1l1 induces transcription of [this gene product] [ExTRI; PMID 8163940]
Zbtb7b induces transcription of [this gene product] [ExTRI; PMID 24246226]
Zfx induces transcription of [this gene product] [ExTRI; PMID 8657576]
Transcription factors without a cited paper, each regulates transcription of [this gene product]: A6IHU9, Egr1, Foxp1, Gata2, Hnf4a, Mitf, Tal1 [PAZAR, DoRothEA confidence D]; Atf2 [RegNetwork, TRED, DoRothEA confidence D]; Ets1 [ARACNe-GTEx, PAZAR, DoRothEA confidence D]

Target: RT1-A2
Identifier: E9PTZ7